One subsystem of EMBL GEMs Streptomyces griseofuscus NRRL B 5429, a genome-scale metabolic model of Streptomyces griseofuscus NRRL B 5429: 11 reactions and 10 genes.
The model file names no subsystems; reactions are grouped by the subsystem or pathway that their identifiers have in BiGG, VMH, KEGG or MetaCyc, so a group may be only a fragment of its pathway.

reaction | equation | compartment | EC | gene rule | PMID
Acyl Carrier Protein Synthase | CoA + H2O => 2 H+ + Pantetheine 4'-phosphate + Adenosine 3',5'-bisphosphate | cytosol | 3.6.1.- | HEP81_RS17995 [WP_037658499_1] | -
Futalosine synthase | Chorismate + H+ + IMP + Phosphoenolpyruvate => CO2 + 2 Phosphate + Pyruvate + Futalosine | cytosol | - | HEP81_RS16735 [WP_037658617_1] | -
Futalosine hydrolase | H2O + Futalosine => Hypoxanthine + De-hypoxanthine futalosine | cytosol | 3.2.2.26 | HEP81_RS21230 [WP_078967227_1] | -
Dehypoxanthinylfutalosine cyclase | 2 S-Adenosyl-L-methionine + 2 Flavodoxin reduced + De-hypoxanthine futalosine => 2 5'-Deoxyadenosine + 2 Flavodoxin semi oxidized + 2 L-Methionine + Cyclic de-hypoxanthine futalosine | cytosol | - | mqnC [WP_037658612_1] or mqnE [WP_037658646_1] | -
1,4-dihydroxy-6-naphthoate synthase | Cyclic de-hypoxanthine futalosine => 1,4-Dihydroxy-2-naphthoate + D-Glyceraldehyde | cytosol | - | HEP81_RS21225 [WP_037653329_1] | -
Hydroxymethylpyrimidine kinase (CTP) | 4-Amino-5-hydroxymethyl-2-methylpyrimidine + CTP => 4-Amino-2-methyl-5-phosphomethylpyrimidine + CDP + H+ | cytosol | - | WP_078967309.1 | -
Hydroxymethylpyrimidine kinase (UTP) | 4-Amino-5-hydroxymethyl-2-methylpyrimidine + UTP => 4-Amino-2-methyl-5-phosphomethylpyrimidine + H+ + UDP | cytosol | - | WP_078967309.1 | -
Hydroxymethylpyrimidine kinase (GTP) | 4-Amino-5-hydroxymethyl-2-methylpyrimidine + GTP => 4-Amino-2-methyl-5-phosphomethylpyrimidine + GDP + H+ | cytosol | - | WP_078967309.1 | -
Phosphopantothenate-cysteine ligase | D-4'-Phosphopantothenate + CTP + L-Cysteine => N-((R)-4-Phosphopantothenoyl)-L-cysteine + CDP + H+ + Phosphate | cytosol | 6.3.2.5 | coaBC [WP_037651326_1] | -
Oxygen Independent coproporphyrinogen-III oxidase | 2 S-Adenosyl-L-methionine + Coproporphyrinogen III + 2 NADPH + 2 Ferredoxin (oxidized form 4:2) => 2 CO2 + 2 5'-Deoxyadenosine + 2 H+ + 2 L-Methionine + 2 NADP+ + Protoporphyrinogen IX + 2 Ferredoxin (reduced form 4:2) | cytosol | - | HEP81_RS13420 [WP_037656533_1] | -
2C-methyl-D-erythritol 2,4 cyclodiphosphate dehydratase | 2-C-methyl-D-erythritol 2,4-cyclodiphosphate + H+ + Ferredoxin (reduced form 4:2) => 1-hydroxy-2-methyl-2-(E)-butenyl 4-diphosphate + H2O + Ferredoxin (oxidized form 4:2) | cytosol | - | ispG [WP_037654470_1] | -

Genes: HEP81_RS17995, HEP81_RS13420, HEP81_RS21225, mqnC, mqnE, HEP81_RS21230, HEP81_RS16735, WP_078967309.1, ispG, coaBC

Subsystem: Vitamins and Cofactor Biosynthesis